Protein lipoylation via endogenous pathway in Maribacter aurantiacus

Class: Protein modification. Proteins placed by automatic annotation (unreviewed entries).

Sub-pathway: protein N(6)-(lipoyl)lysine from octanoyl-[acyl-carrier-protein]
Step 1 of 2: lipoyl(octanoyl) transferase (EC 2.3.1.181). Genes: lipB (FEK29_05150, A0A5R8MC57)
  octanoyl-[ACP] + L-lysyl-[protein] = N(6)-octanoyl-L-lysyl-[protein] + holo-[ACP] + H(+) [RHEA:17665]
Step 2 of 2: lipoyl synthase (EC 2.8.1.8). Genes: lipA (FEK29_16270, A0A5R8LWA8)
  [[Fe-S] cluster scaffold protein carrying a second [4Fe-4S](2+) cluster] + N(6)-octanoyl-L-lysyl-[protein] + 2 oxidized [2Fe-2S]-[ferredoxin] + 2 S-adenosyl-L-methionine + 4 H(+) = [[Fe-S] cluster scaffold protein] + N(6)-[(R)-dihydrolipoyl]-L-lysyl-[protein] + 4 Fe(3+) + 2 hydrogen sulfide + 2 5'-deoxyadenosine + 2 L-methionine + 2 reduced [2Fe-2S]-[ferredoxin] [RHEA:16585]
